One subsystem of Paraburkholderia_fungorum_MAG_04_testmultiplegenomes (TheMEMOLab/SalmonMicrobialGenomeAtlas_SMGA), a genome-scale metabolic model of Paraburkholderia fungorum: 6 reactions and 7 genes.
The model file names no subsystems; reactions are grouped by the subsystem or pathway that their identifiers have in BiGG, VMH, KEGG or MetaCyc, so a group may be only a fragment of its pathway.

1. ATP molybdopterin adenylyltransferase, EC 2.7.7.75
   ATP + M02488 ⇌ Diphosphate + 5'-O-{[({[(5aR,8R,9aR)-2-amino-4-oxo-6-sulfanyl-7-sulfido-3,5,5a,8,9a,10-hexahydro-4H-pyrano[3,2-g]pteridin-8-yl]methoxy}phosphinato)oxy]phosphinato}adenosine  (cytosol)
   Genes: Paraburkholderia_fungorum_MAG_04__testmultiplegenomes.RAST.CDS.3981

2. adenylyl molybdopterin molybdate molybdate transferase AMP forming, EC 2.10.1.1
   H+ + 5'-O-{[({[(5aR,8R,9aR)-2-amino-4-oxo-6-sulfanyl-7-sulfido-3,5,5a,8,9a,10-hexahydro-4H-pyrano[3,2-g]pteridin-8-yl]methoxy}phosphinato)oxy]phosphinato}adenosine + Molybdate → H2O + AMP + Mo-molybdopterin  (cytosol)
   Genes: Paraburkholderia_fungorum_MAG_04__testmultiplegenomes.RAST.CDS.1272 or Paraburkholderia_fungorum_MAG_04__testmultiplegenomes.RAST.CDS.4026

3. adenylyltransferase and sulfurtransferase MOCS3, EC 2.7.7.80
   Diphosphate + Carboxyadenylated-MPT-synthases → ATP + cpd27484  (cytosol)
   Genes: Paraburkholderia_fungorum_MAG_04__testmultiplegenomes.RAST.CDS.6368

4. thiocarboxylated molybdopterin synthase cyclic pyranopterin monophosphate sulfurtransferase, EC 2.8.1.12
   M02488 + 2 cpd27484 → H2O + 8-amino-2,12,12-trihydroxy-4,4a,5a,6,9,10,11,11a,12,12a-decahydro-[1,3,2]dioxaphosphinino[4',5':5,6]pyrano[3,2-g]pteridine 2-oxide + 2 Thiocarboxylated-MPT-synthases  (cytosol)
   Genes: Paraburkholderia_fungorum_MAG_04__testmultiplegenomes.RAST.CDS.1270

5. R_rxn45996, EC 4.6.1.17
   H2O + (8S)-3',8-cyclo-7,8-dihydroguanosine 5'-triphosphate ⇌ Diphosphate + 8-amino-2,12,12-trihydroxy-4,4a,5a,6,9,10,11,11a,12,12a-decahydro-[1,3,2]dioxaphosphinino[4',5':5,6]pyrano[3,2-g]pteridine 2-oxide  (cytosol)
   Genes: Paraburkholderia_fungorum_MAG_04__testmultiplegenomes.RAST.CDS.5892

6. R_rxn45425, EC 4.1.99.22
   S-Adenosyl-L-methionine + GTP + A(H2) ⇌ H+ + L-Methionine + 5'-Deoxyadenosine + an oxidized electron carrier + (8S)-3',8-cyclo-7,8-dihydroguanosine 5'-triphosphate  (cytosol)
   Genes: Paraburkholderia_fungorum_MAG_04__testmultiplegenomes.RAST.CDS.4028

Subsystem: molybdenum cofactor biosynthesis